Galactose metabolism in Starkeya nomas

Class: Carbohydrate metabolism. Proteins placed by automatic annotation (unreviewed entries).

Member: UDP-glucose 4-epimerase (EC 5.1.3.2). Genes: galE (STARVERO_02555, A0A5S9P8X9)
  UDP-alpha-D-glucose = UDP-alpha-D-galactose [RHEA:22168]
